guanosine nucleotides degradation II

Organism: Nelumbo nucifera
Source: SacredlotusCyc enzyme list, placed on PMN pathways by enzyme name (computationally predicted pathway/genome database)

Identifier: PWY-6606
Pathway class: Guanosine Nucleotide Degradation
Part of: superpathway of guanosine nucleotides degradation (plants)
Evidence in the reference record: computational

Summary (from the reference record of this pathway):
General Background The distinction between nucleoside degradation and salvage is not always straight forward. A general rule is that degradation pathways start with the nucleotide forms and convert them to simpler forms, eventually leading to complete mineralization, while salvage pathways start with either the nucleoside or the free base form, and convert those to the nucleotide forms. Nucleotide recycling is achieved by a combination of both types - a nucleotide is partially degraded via a degradation pathway, but the products are shuttled into a salvage pathway rather then towrds complete mineralization. About This Pathway In most plants, purine nucleotides are completely degraded to CO2 and ammonia via the ureides S-allantoin and allantoate. This degradation proceeds via the intermediates xanthine and urate. The initial step of GMP degradation in this pathway is the conversion of GMP to guanosine, which can be degraded to xanthine via guanine. The enzyme that converts guanosine to guanine, guanosine deaminase, has been reported in fungi [PMID 7551735] and green plants. A different route from guanosine to xanthine is described in guanosine nucleotides degradation I. xanthine is converted to urate by xanthine dehydrogenase [PMID 14726515], and the latter is converted to S-allantoin as described in urate degradation to allantoin. This plant/fungal pathway is very similar to that found in mammals. However, mammals do not have the enzyme guanosine deaminase (EC 3.5.4.15) and instead use purine nucleoside phosphorylase (EC 2.4.2.1) [PMID 14725335] (see pathway guanosine nucleotides degradation III).

Reactions in order:
1. GMP + H2O => guanosine + phosphate (EC 3.1.3.5; RXN-7609)
   no enzyme is linked to this step in the database
2. guanosine + H2O => D-ribofuranose + guanine (EC 3.2.2.1; RXN0-366)
   no enzyme is linked to this step in the database
3. H+ + H2O + guanine => xanthine + ammonium (EC 3.5.4.3; GUANINE-DEAMINASE-RXN)
   enzyme: guanine deaminase, encoded by LOC104613529
4. xanthine + NAD+ + H2O <=> urate + NADH + H+ (EC 1.17.1.4; RXN0-901)
   enzyme: xanthine:NAD+ oxidoreductase, encoded by LOC104603426

Genes (2): LOC104613529, LOC104603426
